Organism: Cnuibacter physcomitrellae. Proteins placed by automatic annotation (unreviewed entries).

Sub-pathway: iminoaspartate from L-aspartate (oxidase route)
Step 1 of 1: L-aspartate oxidase (EC 1.4.3.16). Genes: B5808_16460 (A0A1X9LQN8)
  L-aspartate + O2 = iminosuccinate + H2O2 [RHEA:25876]

Sub-pathway: nicotinate D-ribonucleotide from nicotinate
Step 1 of 1: nicotinate phosphoribosyltransferase (EC 6.3.4.21). Genes: B5808_10725 (A0A1X9LKD4)
  5-phospho-alpha-D-ribose 1-diphosphate + nicotinate + ATP + H2O = nicotinate beta-D-ribonucleotide + ADP + phosphate + diphosphate [RHEA:36163]

Sub-pathway: quinolinate from L-kynurenine
Step 2 of 3: kynureninase (EC 3.7.1.3). Genes: kynU (B5808_01780, A0A1X9LG38)
  3-hydroxy-L-kynurenine + H2O = 3-hydroxyanthranilate + L-alanine + H(+) [RHEA:25143]
  L-kynurenine + H2O = anthranilate + L-alanine + H(+) [RHEA:16813]

Sub-pathway: quinolinate from iminoaspartate
Step 1 of 1: quinolinate synthase (EC 2.5.1.72). Genes: nadA (B5808_16465, A0A1X9LTW3)
  iminosuccinate + dihydroxyacetone phosphate = quinolinate + phosphate + 2 H2O + H(+) [RHEA:25888]

Sub-pathway: nicotinate D-ribonucleotide from quinolinate
Step 1 of 1: nicotinate-nucleotide diphosphorylase (carboxylating) (EC 2.4.2.19). Genes: B5808_16455 (A0A1X9LNE3)
  nicotinate beta-D-ribonucleotide + CO2 + diphosphate = quinolinate + 5-phospho-alpha-D-ribose 1-diphosphate + 2 H(+) [RHEA:12733]

Sub-pathway: deamido-NAD(+) from nicotinate D-ribonucleotide
Step 1 of 1: nicotinate-nucleotide adenylyltransferase (EC 2.7.7.18). Genes: nadD (B5808_07765, A0A1X9LIW8)
  nicotinate beta-D-ribonucleotide + ATP + H(+) = deamido-NAD(+) + diphosphate [RHEA:22860]

Sub-pathway: NAD(+) from deamido-NAD(+) (ammonia route)
Step 1 of 1: NAD(+) synthase (EC 6.3.1.5). Genes: nadE (B5808_14895, A0A1X9LMM6)
  deamido-NAD(+) + NH4(+) + ATP = AMP + diphosphate + NAD(+) + H(+) [RHEA:21188]

Pathway: NAD(+) biosynthesis (cofactor biosynthesis) in Cnuibacter physcomitrellae.
